# One carbon pool by folate - Ferrigenium kumadai
KEGG pathway fku00670
Organism: Ferrigenium kumadai (Prokaryotes > Bacteria > Betaproteobacteria > Ferrigenium)
Derived from the reference map by orthology, which does not show that the pathway is active here.
Class: Metabolism > Metabolism of cofactors and vitamins

## C1-unit interconversion, prokaryotes (module M00140, partly present)
1) Tetrahydrofolate <=> 5,10-Methylenetetrahydrofolate. 5,10-Methylenetetrahydrofolate + Glycine + H2O <=> Tetrahydrofolate + L-Serine (R00945, EC 2.1.2.1). Catalysed by glycine hydroxymethyltransferase: glyA1 (FGKAn22_19170).
2) 5,10-Methylenetetrahydrofolate <=> 5,10-Methenyltetrahydrofolate. 5,10-Methylenetetrahydrofolate + NADP+ <=> 5,10-Methenyltetrahydrofolate + NADPH (R01220, EC 1.5.1.5). Catalysed by methylenetetrahydrofolate dehydrogenase (NADP+) / methenyltetrahydrofolate cyclohydrolase: folD1 (FGKAn22_09370).
3) 5,10-Methenyltetrahydrofolate <=> 10-Formyltetrahydrofolate. 5,10-Methenyltetrahydrofolate + H2O <=> 10-Formyltetrahydrofolate + H+ (R01655, EC 3.5.4.9). Catalysed by methylenetetrahydrofolate dehydrogenase (NADP+) / methenyltetrahydrofolate cyclohydrolase: folD1.
4) 10-Formyltetrahydrofolate <=> Tetrahydrofolate. Reaction R00943. No gene is listed for this step.

## Methionine degradation (module M00035, partly present)
1) L-Methionine => S-Adenosyl-L-methionine. Orthophosphate + Diphosphate + S-Adenosyl-L-methionine <=> ATP + L-Methionine + H2O (R00177, EC 2.5.1.6). Catalysed by S-adenosylmethionine synthetase: metK (FGKAn22_02110).
2) S-Adenosyl-L-methionine => S-Adenosyl-L-homocysteine. S-Adenosyl-L-methionine + DNA cytosine <=> S-Adenosyl-L-homocysteine + 5-Methylcytosine in DNA (R04858, EC 2.1.1.37). Catalysed by DNA (cytosine-5)-methyltransferase 1: FGKAn22_03800.
3) S-Adenosyl-L-homocysteine => L-Homocysteine. S-Adenosyl-L-homocysteine + H2O <=> Adenosine + L-Homocysteine (R00192, EC 3.13.2.1). Catalysed by adenosylhomocysteinase: ahcY (FGKAn22_02090).
4) L-Serine + L-Homocysteine => L-Cystathionine. Reaction R01290. No gene is listed for this step.

## Further reactions
- 5-Methyltetrahydrofolate <=> Tetrahydrofolate. 5-Methyltetrahydrofolate + L-Homocysteine <=> Tetrahydrofolate + L-Methionine (R00946, EC 2.1.1.13). Catalysed by 5-methyltetrahydrofolate--homocysteine methyltransferase: metH (FGKAn22_00520).
- Tetrahydrofolate <=> 5,10-Methylenetetrahydrofolate. [Protein]-S8-aminomethyldihydrolipoyllysine + Tetrahydrofolate <=> Dihydrolipoylprotein + 5,10-Methylenetetrahydrofolate + Ammonia (R04125, EC 2.1.2.10). Catalysed by glycine cleavage system T protein (aminomethyltransferase): gcvT (FGKAn22_22900).
- 5,10-Methylenetetrahydrofolate <=> Dihydrofolate. dUMP + 5,10-Methylenetetrahydrofolate <=> Dihydrofolate + dTMP (R02101, EC 2.1.1.45). Catalysed by thymidylate synthase: thyA (FGKAn22_20220).
- Dihydrofolate <=> Tetrahydrofolate. Tetrahydrofolate + NAD+ <=> Dihydrofolate + NADH + H+ (R00936, EC 1.5.1.3). Catalysed by dihydrofolate reductase: dfrA (FGKAn22_20240).
- Dihydrofolate <=> Tetrahydrofolate. Tetrahydrofolate + NADP+ <=> Dihydrofolate + NADPH + H+ (R00939, EC 1.5.1.3). Catalysed by dihydrofolate reductase: dfrA.
- 5,10-Methylenetetrahydrofolate => 5-Methyltetrahydrofolate. 5-Methyltetrahydrofolate + NAD+ <=> 5,10-Methylenetetrahydrofolate + NADH + H+ (R07168, EC 1.5.1.54). Catalysed by methylenetetrahydrofolate reductase (NADH): metF (FGKAn22_02060).
- 5,10-Methenyltetrahydrofolate => Folinic acid. Folinic acid <=> 5,10-Methenyltetrahydrofolate + H2O (R02300, EC 2.1.2.10). Catalysed by glycine cleavage system T protein (aminomethyltransferase): gcvT.
- Folinic acid => 5,10-Methenyltetrahydrofolate. ATP + Folinic acid + H+ <=> ADP + Orthophosphate + 5,10-Methenyltetrahydrofolate (R02301, EC 6.3.3.2). Catalysed by 5-formyltetrahydrofolate cyclo-ligase: FGKAn22_22310.
- 5,10-Methenyltetrahydrofolate => Tetrahydrofolate. 5'-Phosphoribosylglycinamide + 5,10-Methenyltetrahydrofolate + H2O <=> 5'-Phosphoribosyl-N-formylglycinamide + Tetrahydrofolate (R04326, EC 2.1.2.2). Catalysed by phosphoribosylglycinamide formyltransferase 1: purN (FGKAn22_18230).
- 10-Formyltetrahydrofolate => Tetrahydrofolate. 10-Formyltetrahydrofolate + H2O <=> Formate + Tetrahydrofolate (R00944, EC 3.5.1.10). Catalysed by formyltetrahydrofolate deformylase: purU1 (FGKAn22_00630).
- 10-Formyltetrahydrofolate <=> Tetrahydrofolate. 10-Formyltetrahydrofolate + 5'-Phosphoribosylglycinamide <=> Tetrahydrofolate + 5'-Phosphoribosyl-N-formylglycinamide (R04325, EC 2.1.2.2). Catalysed by phosphoribosylglycinamide formyltransferase 1: purN.
- 10-Formyltetrahydrofolate <=> Tetrahydrofolate. 10-Formyltetrahydrofolate + 1-(5'-Phosphoribosyl)-5-amino-4-imidazolecarboxamide <=> Tetrahydrofolate + 1-(5'-Phosphoribosyl)-5-formamido-4-imidazolecarboxamide (R04560, EC 2.1.2.3). Catalysed by phosphoribosylaminoimidazolecarboxamide formyltransferase / IMP cyclohydrolase: purH (FGKAn22_22420).
- Folate => Tetrahydrofolate. Tetrahydrofolate + 2 NAD+ <=> Folate + 2 NADH + 2 H+ (R00937, EC 1.5.1.3). Catalysed by dihydrofolate reductase: dfrA.
- Folate => Tetrahydrofolate. Tetrahydrofolate + 2 NADP+ <=> Folate + 2 NADPH + 2 H+ (R00940, EC 1.5.1.3). Catalysed by dihydrofolate reductase: dfrA.
- Folate <=> Dihydrofolate. Dihydrofolate + NAD+ <=> Folate + NADH + H+ (R02235, EC 1.5.1.3). Catalysed by dihydrofolate reductase: dfrA.
- Folate <=> Dihydrofolate. Dihydrofolate + NADP+ <=> Folate + NADPH + H+ (R02236, EC 1.5.1.3). Catalysed by dihydrofolate reductase: dfrA.

## Other genes on the map
- gcvP (FGKAn22_22920): glycine dehydrogenase (aminomethyl-transferring) [K00281; EC 1.4.4.2]
- lpdA (FGKAn22_20130): dihydrolipoyl dehydrogenase [K00382; EC 1.8.1.4]
- gcvH (FGKAn22_22910): glycine cleavage system H protein [K02437]

## Compounds on the reference map, across all species
Tetrahydrofolate; 5,10-Methylenetetrahydrofolate; 10-Formyltetrahydrofolate; Dihydrofolate; 5-Methyltetrahydrofolate; 5,10-Methenyltetrahydrofolate; Folate; 5-Formiminotetrahydrofolate; Folinic acid

## Modules complete in this genome
- Tetrahydrofolate biosynthesis, GTP => THF (M00126)
- Glycine cleavage system (M00621)

## Related pathways
- Folate biosynthesis
